# Cellular respiration > glycolysis > methylglyoxal degradation > D-lactate dehydrogenase

Organism: Utricularia gibba
Source: MapMan bin assignment (PLAZA 5.0)

Genes assigned to this bin (1):
- unitig_26.g9147

Identifier: 2.1.2.4
Parent bin: Cellular respiration > glycolysis > methylglyoxal degradation
